External stimuli response > pathogen > effector-triggered immunity (ETI) network > TNL-mediated effector-triggered immunity
Glycine max, MapMan bin assignment (MapMan store resource 533)

Identifier: 26.9.2.1
Parent bin: External stimuli response > pathogen > effector-triggered immunity (ETI) network
Child terms with annotated genes: External stimuli response > pathogen > effector-triggered immunity (ETI) network > TNL-mediated effector-triggered immunity > effector receptor (NLR) (161); External stimuli response > pathogen > effector-triggered immunity (ETI) network > TNL-mediated effector-triggered immunity > regulatory protein (ADR) (4); External stimuli response > pathogen > effector-triggered immunity (ETI) network > TNL-mediated effector-triggered immunity > regulatory protein (NRG) (14); External stimuli response > pathogen > effector-triggered immunity (ETI) network > TNL-mediated effector-triggered immunity > posttranscriptional regulatory protein (FPA) (4)

External stimuli response > pathogen > effector-triggered immunity (ETI) network > TNL-mediated effector-triggered immunity > effector receptor (NLR) (161):
LOC100817954, glyma.16g159600, RJ2, glyma.u008300, LOC100798893, LOC100783388, GSTIR, LOC100813283, LOC100797163, LOC100800964, LOC100527447, glyma.02g023600, LOC121172892, glyma.16g198900, LOC100796110, glyma.16g214900, LOC100819060, glyma.01g033300, LOC100305456, LOC100809413, LOC100796191, LOC121173697, LOC100812758, glyma.06g264100, glyma.06g268500,
LOC100820100, LOC100786903, LOC100814075, LOC100784137, LOC547561, glyma.05g165800, LOC100807994, LOC100807905, glyma.06g267600, LOC100778550, glyma.16g214000, LOC121174674, LOC100791719, glyma.16g135900, LOC100794380, LOC100799103, LOC100305459, glyma.02g193400, LOC100778934, LOC100817950, LOC100817068, LOC121174516, glyma.02g284200, LOC100796826, LOC100805036,
glyma.16g214600, LOC100791052, LOC100819599, LOC100500528, LOC100798685, LOC100809954, LOC102666185, glyma.01g032900, LOC100801890, LOC100792320, glyma.02g033000, LOC100813640, LOC100785853, LOC100817425, LOC100809963, LOC121172720, LOC100814962, glyma.16g214300, LOC100816690, LOC100305455, glyma.16g213700, LOC100780257, LOC121173506, LOC100814717, LOC100816824,
LOC106794257, LOC100802408, LOC100799850, LOC100820213, LOC100792288, LOC100499651, glyma.06g259100, KR3, glyma.11g160500, LOC100790778, LOC100800776, glyma.14g152600, LOC100808685, LOC100805490, LOC100499654, KR1, LOC100793798, LOC100786934, LOC100808753, LOC100806688, LOC106797803, LOC100791054, LOC106799107, LOC100819678, LOC100815768,
LOC100783105, LOC100817360, LOC100790804, LOC100500254, glyma.16g215000, glyma.01g119800, LOC100805685, LOC121173722, glyma.12g137900, LOC100796436, LOC100816497, LOC100806743, LOC112999807, LOC100820033, glyma.03g047900, LOC547562, LOC100814790, LOC100527480, LOC100792603, LOC106796500, LOC100815297, glyma.06g260500, LOC100815486, LOC102665858, LOC100812128,
LOC100791578, LOC100798421, LOC100795233, LOC547563, glyma.16g136900, glyma.16g159200, glyma.04g219600, glyma.01g112300, glyma.03g053500, glyma.u035700, LOC100817027, glyma.12g138500, LOC100797269, LOC100779338, LOC100499653, glyma.15g152400, LOC100784366, LOC112999556, glyma.02g077000, glyma.08g303600, glyma.03g047700, LOC100778364, LOC100813173, glyma.18g128000, glyma.16g136200,
glyma.19g054800, glyma.12g132400, LOC100802823, LOC106798942, glyma.03g048700, LOC100810811, LOC100812634, LOC102666666, glyma.u035400, glyma.07g067900, LOC113001952

External stimuli response > pathogen > effector-triggered immunity (ETI) network > TNL-mediated effector-triggered immunity > regulatory protein (ADR) (4):
LOC100776117, LOC100776649, LOC100816326, LOC100816846

External stimuli response > pathogen > effector-triggered immunity (ETI) network > TNL-mediated effector-triggered immunity > regulatory protein (NRG) (14):
glyma.05g082300 glyma.11g059000 glyma.17g180000 LOC100792590 LOC100793054 LOC100800632 LOC100802182 LOC100805367 LOC100809435 LOC100812310 LOC100816134 LOC100817860 LOC106794124 LOC112997603

External stimuli response > pathogen > effector-triggered immunity (ETI) network > TNL-mediated effector-triggered immunity > posttranscriptional regulatory protein (FPA) (4):
LOC100777570 LOC100795342 LOC100806555 LOC100810601
